Myo-inositol biosynthesis in Asparagus officinalis

Class: Polyol metabolism. Proteins placed by automatic annotation (unreviewed entries).

Sub-pathway: myo-inositol from D-glucose 6-phosphate
Step 1 of 2: inositol-3-phosphate synthase (EC 5.5.1.4). Genes: A4U43_C03F17800 (A0A5P1FAY9)
  D-glucose 6-phosphate = 1D-myo-inositol 3-phosphate [RHEA:10716]
Step 2 of 2: inositol-phosphate phosphatase (EC 3.1.3.25). Genes: A4U43_C03F25980 (A0A5P1FDV1)
  a myo-inositol phosphate + H2O = myo-inositol + phosphate [RHEA:24056]
